Organism: Leersia perrieri
Source: PlantRegMap (part 2 of 4)
Method: promoter scan with the factor's binding motif, no further support

Genes with the motif in their promoter, continued:
LPERR11G04590 LPERR05G11850 LPERR08G17820 LPERR04G21590 LPERR02G26110 LPERR01G04110 LPERR07G06440 LPERR03G07180 LPERR12G14290 LPERR08G16830 LPERR09G07670 LPERR06G16930 LPERR06G05420 LPERR09G10230 LPERR10G12410 LPERR03G34690 LPERR03G20730 LPERR09G09740 LPERR04G22680 LPERR08G15510 LPERR02G14680 LPERR08G08120 LPERR07G13020 LPERR05G06340 LPERR06G17170
LPERR11G05650 LPERR09G11900 LPERR03G06180 LPERR08G18760 LPERR03G31730 LPERR04G08380 LPERR03G02350 LPERR10G09990 LPERR04G09740 LPERR05G21790 LPERR06G05790 LPERR12G06470 LPERR06G16760 LPERR04G04450 LPERR06G22620 LPERR07G20990 LPERR07G04400 LPERR07G16990 LPERR06G12560 LPERR03G05640 LPERR04G05850 LPERR12G03090 LPERR03G27310 LPERR03G23820 LPERR06G18500
LPERR01G00050 LPERR09G00650 LPERR11G13120 LPERR03G22840 LPERR03G02900 LPERR07G15830 LPERR11G16800 LPERR01G12830 LPERR08G06460 LPERR12G11550 LPERR08G10390 LPERR12G00970 LPERR10G14220 LPERR01G23280 LPERR02G01340 LPERR10G09810 LPERR09G13250 LPERR06G09200 LPERR01G10970 LPERR11G03430 LPERR10G10800 LPERR05G08140 LPERR03G04840 LPERR01G17090 LPERR07G20560
LPERR02G00770 LPERR03G19250 LPERR10G03620 LPERR05G19770 LPERR03G15570 LPERR12G04010 LPERR02G23450 LPERR03G07860 LPERR04G04340 LPERR06G11040 LPERR11G07300 LPERR05G18870 LPERR01G37540 LPERR01G32950 LPERR11G03490 LPERR05G12540 LPERR05G12030 LPERR03G33260 LPERR12G14500 LPERR07G04930 LPERR01G02360 LPERR08G15900 LPERR07G05490 LPERR01G25580 LPERR10G11000
LPERR11G06010 LPERR05G12820 LPERR10G08410 LPERR12G16710 LPERR03G21500 LPERR12G10010 LPERR06G08450 LPERR03G29570 LPERR04G01550 LPERR03G19120 LPERR05G17290 LPERR10G14610 LPERR06G20610 LPERR11G09040 LPERR01G29770 LPERR11G15790 LPERR10G05780 LPERR03G31450 LPERR07G19340 LPERR02G10800 LPERR11G00140 LPERR04G07170 LPERR12G00860 LPERR09G08470 LPERR05G17050
LPERR08G06100 LPERR07G03370 LPERR10G08090 LPERR06G15150 LPERR02G15990 LPERR11G04250 LPERR03G33210 LPERR10G10880 LPERR03G33510 LPERR06G08270 LPERR11G13160 LPERR01G35240 LPERR02G10140 LPERR09G15810 LPERR04G23590 LPERR03G17040 LPERR06G09220 LPERR02G08930 LPERR01G26150 LPERR07G17990 LPERR09G12430 LPERR07G14910 LPERR01G37270 LPERR04G03710 LPERR04G12310
LPERR05G12120 LPERR07G07520 EPlLPEG00000001391 LPERR01G37120 LPERR06G17070 LPERR05G03590 LPERR03G10670 LPERR07G20950 LPERR06G05180 EPlLPEG00000001322 LPERR01G33690 LPERR08G05790 LPERR11G04150 LPERR12G06760 LPERR02G16530 LPERR03G33140 LPERR02G30730 LPERR07G19870 LPERR09G10970 LPERR01G32740 LPERR01G28670 LPERR03G24840 LPERR11G00430 LPERR12G10910 LPERR11G17910
LPERR01G06380 LPERR10G10230 LPERR11G10310 LPERR04G10740 LPERR03G09270 EPlLPEG00000000258 LPERR08G15620 LPERR01G11470 LPERR12G01710 LPERR10G05360 LPERR03G12900 EPlLPEG00000001302 LPERR05G23580 LPERR06G12760 LPERR03G27970 LPERR11G17310 LPERR08G01290 LPERR03G02030 LPERR11G19090 LPERR01G29390 LPERR08G09720 LPERR08G04650 LPERR05G11180 LPERR11G13130 LPERR06G16310
LPERR02G16480 LPERR05G18250 LPERR03G21130 LPERR08G02290 LPERR03G21080 LPERR09G04120 LPERR01G14370 LPERR08G01080 LPERR02G14980 LPERR11G05790 LPERR04G02890 LPERR05G20710 EPlLPEG00000001770 LPERR03G12170 LPERR04G22890 LPERR10G10140 LPERR05G12380 LPERR03G32850 LPERR04G12020 LPERR11G10030 LPERR03G06230 LPERR12G12530 LPERR01G16700 LPERR09G11630 LPERR03G31380
LPERR10G05190 LPERR02G10510 LPERR09G12550 LPERR03G28820 LPERR06G17980 LPERR08G01430 LPERR02G25440 LPERR11G11050 LPERR05G08660 LPERR11G18060 LPERR02G19460 LPERR06G23620 LPERR10G09330 LPERR09G00100 LPERR02G03210 LPERR02G07970 LPERR04G05820 LPERR08G20020 LPERR09G04610 LPERR07G03000 LPERR10G03270 LPERR03G22820 LPERR01G08000 LPERR11G05990 LPERR12G14170
LPERR01G14930 LPERR07G10260 MED6 LPERR10G00910 LPERR07G05790 LPERR04G20750 LPERR11G02150 LPERR11G02760 LPERR01G23130 LPERR08G08980 LPERR08G05200 LPERR09G10000 LPERR08G18400 LPERR12G11030 LPERR12G03930 LPERR03G07140 LPERR11G00490 LPERR02G02680 LPERR11G07100 LPERR09G09410 LPERR10G04200 LPERR10G00530 LPERR05G10230 LPERR11G09810 LPERR05G00640
LPERR09G11750 LPERR05G15510 EPlLPEG00000000579 LPERR05G08200 LPERR10G11060 LPERR08G11310 LPERR02G07040 LPERR06G12080 LPERR05G10320 LPERR07G05980 LPERR04G08800 LPERR01G07950 LPERR04G08360 LPERR01G10360 LPERR05G09070 LPERR01G08390 LPERR04G25360 LPERR02G23490 LPERR04G13820 LPERR06G08160 LPERR01G38950 LPERR01G07400 LPERR08G10480 LPERR09G14950 LPERR04G23360
LPERR04G04060 LPERR01G12970 LPERR06G04680 LPERR04G25380 LPERR03G01960 LPERR08G09630 LPERR01G05700 LPERR08G09450 LPERR09G00490 LPERR04G21570 LPERR07G12360 LPERR08G11490 LPERR04G10910 LPERR05G14500 LPERR04G04070 LPERR02G02820 LPERR09G01420 LPERR07G20540 EPlLPEG00000000627 LPERR03G06120 LPERR03G22540 LPERR05G05580 LPERR01G15010 EPlLPEG00000001020 LPERR03G16570
LPERR07G03330 LPERR04G00390 LPERR08G18770 LPERR05G18070 LPERR02G11710 LPERR07G19850 LPERR05G00890 LPERR10G10490 LPERR06G09520 LPERR01G03430 LPERR12G10490 LPERR01G07870 LPERR10G12560 LPERR02G31370 LPERR12G05090 LPERR09G11320 LPERR05G07000 LPERR02G13380 LPERR08G05450 LPERR04G03810 LPERR07G20010 LPERR05G18440 LPERR03G30010 LPERR01G15330 LPERR04G21960
LPERR02G18430 LPERR08G13810 LPERR06G03670 LPERR02G29060 LPERR01G07270 LPERR07G15000 LPERR11G14300 LPERR10G03400 LPERR05G20620 LPERR02G14340 LPERR07G03230 LPERR01G31980 LPERR10G07910 LPERR01G03150 LPERR05G22560 LPERR03G29190 LPERR11G15530 LPERR01G25450 LPERR11G11060 LPERR01G09190 LPERR06G10720 LPERR12G04350 LPERR12G14320 LPERR03G31940 LPERR03G00950
LPERR05G18270 LPERR06G19890 LPERR06G06070 LPERR06G23270 LPERR09G04000 LPERR01G10790 LPERR07G13220 LPERR11G04000 LPERR10G04940 LPERR01G06640 LPERR09G06880 LPERR01G18540 LPERR08G02330 LPERR11G11860 LPERR02G01000 LPERR02G30720 LPERR11G09100 LPERR10G09790 LPERR01G05990 LPERR03G22050 LPERR07G18210 LPERR04G22860 LPERR09G15020 LPERR10G15730 LPERR02G10460
LPERR07G11490 LPERR01G21110 LPERR02G17410 LPERR08G01860 LPERR08G15060 EPlLPEG00000001536 LPERR02G01810 LPERR03G16030 LPERR08G19640 LPERR03G14210 LPERR11G04570 LPERR05G00090 LPERR06G13530 EPlLPEG00000000986 LPERR05G07950 LPERR03G14630 EPlLPEG00000000647 LPERR01G23380 LPERR04G04700 EPlLPEG00000001249 LPERR01G26650 LPERR04G01970 LPERR07G13170 LPERR07G19530 LPERR07G17030
LPERR05G09130 LPERR10G12920 LPERR08G01950 LPERR11G12330 LPERR12G16350 LPERR09G04160 LPERR02G02460 LPERR06G06200 LPERR04G11210 LPERR01G09220 LPERR01G22630 LPERR10G00660 LPERR07G09840 LPERR03G28080 LPERR02G12170 LPERR10G05370 LPERR12G15360 LPERR11G09150 LPERR01G02540 LPERR12G00210 LPERR06G00330 LPERR04G10070 LPERR12G04530 LPERR01G21980 LPERR02G31050
LPERR02G19240 LPERR06G16250 LPERR08G20800 LPERR11G09240 LPERR07G09740 LPERR10G12020 LPERR01G39440 LPERR05G16580 LPERR04G03970 LPERR07G03360 LPERR03G11440 LPERR06G19710 LPERR01G25280 LPERR09G14530 LPERR03G31780 LPERR07G10070 LPERR01G01740 LPERR02G00430 LPERR03G30120 LPERR12G05820 LPERR05G02100 LPERR10G01650 LPERR07G10980 LPERR04G08650 LPERR10G14900
LPERR04G16730 LPERR03G35100 LPERR07G21150 LPERR04G25060 LPERR02G28360 LPERR01G06140 LPERR07G19090 LPERR05G07270 LPERR08G05530 LPERR09G07800 LPERR10G08200 LPERR01G34620 LPERR03G11980 LPERR02G08980 LPERR03G17290 LPERR04G04090 LPERR09G02960 LPERR06G20770 LPERR11G15120 LPERR07G22970 LPERR12G10930 LPERR09G04890 LPERR10G12310 LPERR12G03620 LPERR01G18010
LPERR05G20350 LPERR01G34530 LPERR03G05090 LPERR12G13780 LPERR01G02500 LPERR03G28590 LPERR07G09420 LPERR07G04530 LPERR01G26310 LPERR06G11280 LPERR11G05710 LPERR04G01470 LPERR12G03750 LPERR04G02750 LPERR02G27760 LPERR06G09080 LPERR09G16470 LPERR02G00810 LPERR03G15060 LPERR06G17770 LPERR08G05540 LPERR03G29800 LPERR05G22080 LPERR11G03480 LPERR11G02020
LPERR03G24010 LPERR08G09610 LPERR08G09360 LPERR04G24770 LPERR06G20580 LPERR09G11360 LPERR04G21850 LPERR11G00250 LPERR06G07820 LPERR08G10010 LPERR03G21200 LPERR06G06430 LPERR10G10080 LPERR03G35630 LPERR03G34240 LPERR03G09710 LPERR12G16560 LPERR11G16710 LPERR05G12640 LPERR09G09260 LPERR01G22680 LPERR05G09400 LPERR01G06210 LPERR07G23260 LPERR01G04170
LPERR11G06980 LPERR09G10660 LPERR07G05480 LPERR08G12760 LPERR07G03080 LPERR04G03460 LPERR07G06760 LPERR03G32430 LPERR07G03460 LPERR01G23580 LPERR08G14100 LPERR04G07860 LPERR11G01830 LPERR07G08930 LPERR11G07270 LPERR01G14830 LPERR06G08120 LPERR01G05000 LPERR11G06740 LPERR11G18240 LPERR07G22340 LPERR10G10860 LPERR07G13070 LPERR08G05550 LPERR12G07430
LPERR02G12080 LPERR09G13360 LPERR05G01580 LPERR11G12380 LPERR07G13920 LPERR10G09800 LPERR09G12580 LPERR04G19380 LPERR01G20030 LPERR01G03780 LPERR06G17160 LPERR12G04130 LPERR09G08070 LPERR10G15400 LPERR04G16670 LPERR04G20970 LPERR03G04290 LPERR03G09810 LPERR07G13990 LPERR11G00480 LPERR11G20390 LPERR10G12470 LPERR01G35120 LPERR08G17910 LPERR06G02850
LPERR04G05360 LPERR06G08420 LPERR01G10280 LPERR12G11060 LPERR04G21510 LPERR11G09830 LPERR12G13420 LPERR08G00480 LPERR06G21260 LPERR06G20160 LPERR08G04260 LPERR05G23220 LPERR01G29120 LPERR11G07450 LPERR09G15190 LPERR10G11950 LPERR05G15460 LPERR06G01720 LPERR01G35640 LPERR06G16300 LPERR05G06460 LPERR04G09920 LPERR06G04000 LPERR11G16220 LPERR12G05080
LPERR08G16700 LPERR11G10400 LPERR03G02610 LPERR07G21020 LPERR07G00300 LPERR05G07590 LPERR06G00220 LPERR05G10960 LPERR08G09460 LPERR01G11220 LPERR02G24410 LPERR09G01330 LPERR05G20000 LPERR08G03720 LPERR05G21330 LPERR10G08230 LPERR03G03990 LPERR11G00320 LPERR12G05050 LPERR08G17880 LPERR06G19860 LPERR10G11360 LPERR09G08080 LPERR07G03390 LPERR01G26560
LPERR12G02010 LPERR04G05060 LPERR11G12180 LPERR01G10840 LPERR12G10250 LPERR01G15970 LPERR08G08910 LPERR12G02680 LPERR09G15780 LPERR10G05330 LPERR05G23070 LPERR02G18210 LPERR03G08730 LPERR01G17940 LPERR07G03070 LPERR05G19450 LPERR03G10120 LPERR06G14380 LPERR08G03600 LPERR01G04860 LPERR05G19990 LPERR03G02570 LPERR11G01250 LPERR07G02810 LPERR07G00030
LPERR03G11110 LPERR09G04970 LPERR01G38100 LPERR11G08960 LPERR05G03260 LPERR06G19810 LPERR01G02850 LPERR04G05680 LPERR08G04020 LPERR01G25740 LPERR01G33270 LPERR03G04080 LPERR03G21890 LPERR03G31230 LPERR02G10080 LPERR06G23610 LPERR08G09770 LPERR10G10280 LPERR01G35810 LPERR07G09000 EPlLPEG00000001984 LPERR10G03350 LPERR06G14430 LPERR03G28100 LPERR06G10400
LPERR05G17880 LPERR12G14720 LPERR12G03430 LPERR09G13380 LPERR03G17420 LPERR08G17640 LPERR02G20130 LPERR07G06210 LPERR02G25100 LPERR12G01160 LPERR07G20440 LPERR07G00460 LPERR10G12270 LPERR02G31210 LPERR11G05340 LPERR12G00820 LPERR01G12950 LPERR07G15600 LPERR12G01350 LPERR06G06840 LPERR11G15890 LPERR10G12370 LPERR04G09050 LPERR01G28520 LPERR10G02670
LPERR02G26710 LPERR02G19410 LPERR07G12160 LPERR03G06370 LPERR07G18500 LPERR12G16460 LPERR01G38830 LPERR02G05560 LPERR06G05870 LPERR02G26170 LPERR03G15830 LPERR12G17140 LPERR02G05810 LPERR06G08540 LPERR02G12060 LPERR03G02820 LPERR10G07060 LPERR05G08780 LPERR07G06530 LPERR03G32830 LPERR03G12180 LPERR03G26620 LPERR03G29470 LPERR09G02310 LPERR08G11630
LPERR02G13330 LPERR11G17340 LPERR02G00680 LPERR08G06110 LPERR03G28400 LPERR03G24270 LPERR09G12610 LPERR08G09020 LPERR09G15840 LPERR04G05710 LPERR03G00370 LPERR12G00520 LPERR03G34810 LPERR05G17540 LPERR08G09500 LPERR10G08960 LPERR01G12740 LPERR11G16470 LPERR05G07390 LPERR07G18780 LPERR09G14080 LPERR10G07510 EPlLPEG00000001414 LPERR01G05770 LPERR06G11870
LPERR09G15030 LPERR12G03330 LPERR04G03350 LPERR03G15140 LPERR07G19190 LPERR03G31700 LPERR03G19630 LPERR11G05450 LPERR04G16810 LPERR09G00180 LPERR02G16170 LPERR03G33870 LPERR08G15240 LPERR01G30010 LPERR07G04030 LPERR03G19260 LPERR11G15810 LPERR07G07860 LPERR01G17390 LPERR09G09380 LPERR12G12460 LPERR05G07140 LPERR01G37260 LPERR08G17810 LPERR02G01020
LPERR08G18040 LPERR01G12200 LPERR03G35740 LPERR03G06200 LPERR11G05270 LPERR08G19460 LPERR11G14100 LPERR03G34560 LPERR11G15180 LPERR03G22510 LPERR02G05220 LPERR06G17800 LPERR04G21760 LPERR08G00570 LPERR08G13190 LPERR01G04790 LPERR08G12670 LPERR07G22450 LPERR04G04640 LPERR03G14170 LPERR11G13010 LPERR04G22330 LPERR08G00740 LPERR01G10770 LPERR07G05840
LPERR12G15270 LPERR01G02230 LPERR08G16780 LPERR01G02730 LPERR07G18020 LPERR03G07200 LPERR03G34270 LPERR01G04310 LPERR07G08270 LPERR06G11700 LPERR10G14800 LPERR02G17580 LPERR03G20530 LPERR02G31580 LPERR04G23080 LPERR07G15250 LPERR02G27150 LPERR01G01940 LPERR07G00620 LPERR01G08380 LPERR01G10090 LPERR05G20030 LPERR05G11230 LPERR04G25650 LPERR02G06350
LPERR10G08430 LPERR05G18130 LPERR08G05220 LPERR06G03610 LPERR01G35830 LPERR10G13420 LPERR01G39380 LPERR01G14970 LPERR02G23990 LPERR08G12160 LPERR06G16500 LPERR03G19500 LPERR02G15280 LPERR10G02090 LPERR10G04640 LPERR11G11630 LPERR07G07340 LPERR06G22340 LPERR03G25830 LPERR01G01340 LPERR06G23260 LPERR08G11790 LPERR04G11280 LPERR03G27740 LPERR04G00090
LPERR08G11830 LPERR06G05410 LPERR01G33890 PFP-ALPHA LPERR08G04910 LPERR03G04620 LPERR01G18230 LPERR02G20020 LPERR05G17790 LPERR05G22840 LPERR06G04030 LPERR11G12450 LPERR05G10070 LPERR01G12050 LPERR08G20370 LPERR10G02990 LPERR01G29890 LPERR05G04990 LPERR07G08570 LPERR12G12030 LPERR05G16140 LPERR02G31280 LPERR05G09340 LPERR12G17090 LPERR05G06450
LPERR11G00520 LPERR08G12840 LPERR06G06710 LPERR03G06170 LPERR04G04480 LPERR02G02450 LPERR04G10820 LPERR03G34820 LPERR06G12850 LPERR07G06510 LPERR03G11450 LPERR04G11090 LPERR01G36480 LPERR04G20360 LPERR03G04260 LPERR07G15990 EPlLPEG00000000535 LPERR12G14820 LPERR10G06280 LPERR12G07390 LPERR07G08040 LPERR10G06320 LPERR02G26050 LPERR03G31320 LPERR02G23370
LPERR09G02320 LPERR11G08110 LPERR09G13780 LPERR02G03970 LPERR08G13210 LPERR02G09910 LPERR04G21930 LPERR05G02630 LPERR03G30760 EIF6 LPERR11G09180 LPERR12G15570 EPlLPEG00000001173 LPERR02G16830 LPERR01G04300 LPERR03G14850 LPERR12G10020 LPERR01G26080 LPERR06G20850 LPERR08G03170 LPERR03G35160 LPERR08G10020 LPERR11G10230 LPERR06G01550 LPERR02G01620
LPERR05G00650 LPERR11G12820 EPlLPEG00000001681 LPERR05G22120 LPERR08G16590 LPERR06G07850 LPERR09G05990 LPERR11G05240 LPERR12G03310 LPERR09G13060 LPERR07G01520 LPERR02G28270 LPERR03G08300 LPERR05G22940 LPERR11G18120 LPERR01G21660 LPERR06G22530 LPERR11G15940 LPERR02G26220 LPERR05G19730 LPERR08G05420 LPERR08G06370 LPERR06G18940 LPERR01G34200 LPERR03G23910
LPERR11G16910 LPERR08G06680 LPERR12G05370 LPERR01G00750 LPERR03G05930 LPERR11G07910 LPERR11G11650 LPERR03G07190 LPERR08G00680 LPERR10G13390 LPERR05G00950 LPERR07G12130 LPERR07G22010 LPERR10G11300 LPERR08G03490 LPERR03G10340 LPERR03G05450 LPERR07G18670 LPERR02G30390 LPERR05G19930 LPERR09G15010 LPERR05G00370 LPERR02G23040 LPERR12G04870 LPERR11G18640
LPERR06G14190 LPERR08G02140 LPERR08G05120 LPERR07G02890 LPERR03G30270 LPERR04G22050 LPERR02G12740 LPERR05G02330 LPERR07G22130 LPERR02G13000 LPERR02G15980 LPERR08G00940 LPERR08G19510 LPERR02G11340 LPERR08G14570 LPERR09G12530 LPERR04G24730 LPERR05G13520 LPERR07G10120 LPERR06G03080 LPERR04G09750 LPERR07G21460 LPERR05G13190 LPERR05G18800 LPERR02G29360
LPERR11G03740 LPERR01G10060 LPERR01G18410 LPERR05G13770 LPERR08G00630 LPERR10G09960 LPERR04G05190 LPERR03G32110 LPERR04G05880 LPERR01G08140 LPERR08G11220 LPERR01G11340 LPERR08G17800 LPERR10G02540 LPERR12G11220 LPERR03G31570 LPERR03G22780 LPERR12G16260 LPERR12G13840 LPERR12G16420 LPERR03G19710 LPERR08G13910 LPERR01G37900 LPERR03G34350 LPERR11G07830
LPERR02G03700 LPERR04G03850 LPERR01G05580 LPERR03G35400 LPERR11G16670 LPERR03G08020 LPERR06G12740 LPERR02G22920 LPERR11G17830 LPERR01G34360 LPERR11G08540 LPERR09G00390 LPERR01G38000 LPERR09G11440 LPERR01G19420 LPERR01G34080 LPERR04G07440 LPERR04G22310 LPERR07G22160 LPERR06G00010 LPERR03G07230 LPERR09G10780 LPERR01G04680 LPERR08G03610 LPERR03G31270
LPERR02G16630 LPERR03G16040 LPERR05G07190 LPERR06G05280 LPERR02G04650 LPERR02G10260 LPERR01G18560 LPERR01G30590 LPERR10G12580 LPERR08G09800 LPERR01G39000 LPERR08G16080 LPERR03G09640 LPERR10G12630 LPERR06G18970 LPERR06G20940 LPERR03G06040 LPERR10G11960 LPERR06G09860 LPERR11G18850 LPERR02G22740 LPERR11G04050 LPERR04G07110 LPERR06G07390 LPERR12G13230
LPERR11G03210 LPERR06G09240 LPERR06G14310 LPERR07G05720 LPERR04G04100 LPERR12G00070 LPERR03G00510 LPERR06G10290 LPERR05G04550 LPERR01G07730 LPERR02G04090 LPERR04G07710 LPERR11G06300 LPERR02G27650 LPERR01G17960 LPERR11G17250 LPERR11G00960 LPERR09G03850 LPERR04G17970 LPERR04G03880 LPERR03G02760 LPERR05G12920 LPERR02G27850 LPERR11G02280 LPERR03G13830
LPERR08G15840 LPERR10G01360 LPERR11G14730 LPERR03G24880 LPERR07G17290 LPERR02G24460 LPERR09G11960 LPERR05G15520 LPERR01G10050 LPERR07G19060 LPERR05G08500 LPERR06G01060 LPERR09G04760 LPERR05G10220 LPERR10G11710 LPERR06G07880 LPERR05G02490 LPERR03G00030 LPERR08G17840 LPERR07G23710 LPERR05G07750 LPERR02G02390 LPERR11G01350 LPERR10G01730 LPERR03G21380
LPERR08G04840 LPERR12G07910 LPERR12G12480 LPERR01G06630 LPERR01G09780 LPERR01G35600 LPERR03G02960 LPERR10G11610 LPERR03G31090 LPERR04G20440 LPERR05G05480 LPERR10G05100 LPERR05G02790 LPERR09G08380 LPERR08G19850 LPERR02G17340 LPERR01G03420 LPERR05G10750 LPERR05G23470 LPERR05G04580 LPERR07G11120 LPERR08G18650 LPERR03G23500 LPERR11G11490 LPERR01G15550
LPERR07G21570 LPERR06G23350 LPERR07G07270 LPERR02G17650 LPERR10G09780 LPERR04G24550 LPERR03G13790 LPERR07G02600 LPERR10G14240 LPERR07G18750 LPERR07G19740 LPERR03G06970 LPERR11G05600 LPERR10G12700 LPERR12G11970 LPERR05G22290 LPERR07G10590 LPERR12G16140 LPERR11G03990 LPERR04G12380 LPERR04G24610 LPERR10G07120 LPERR11G14060 LPERR09G02830 LPERR11G11140
LPERR01G11330 LPERR12G06280 LPERR10G05090 LPERR06G02650 LPERR12G15160 LPERR08G03990 LPERR11G05590 LPERR06G11860 LPERR05G03950 LPERR03G31070 LPERR12G00410 LPERR12G13270 LPERR12G11450 LPERR08G19180 LPERR01G33250 LPERR03G12080 LPERR01G10310 LPERR07G21170 LPERR05G04670 LPERR09G04910 LPERR07G15750 LPERR05G05380 LPERR07G18440 LPERR12G09990 LPERR07G00720
LPERR02G13510 LPERR09G15670 LPERR08G07930 LPERR11G13110 LPERR03G34230 LPERR10G02450 LPERR03G26270 LPERR07G11810 LPERR07G18040 LPERR10G08890 LPERR11G09800 LPERR09G10670 LPERR06G02330 LPERR03G30200 LPERR10G06080 LPERR05G08890 LPERR06G12180 LPERR05G10080 LPERR07G12830 LPERR08G05170 LPERR07G04000 LPERR10G12790 LPERR10G10950 LPERR05G23200 LPERR09G09460
LPERR02G15770 LPERR03G24760 LPERR01G36410 LPERR05G16820 LPERR07G07180 LPERR03G22490 LPERR03G05480 LPERR07G04830 LPERR02G29490 LPERR03G35530 LPERR06G18130 LPERR02G00720 LPERR01G02390 LPERR01G17320 LPERR08G03320 LPERR01G29600 LPERR12G08940 LPERR08G02830 LPERR05G02690 LPERR05G18810 LPERR01G05590 LPERR11G19630 LPERR12G07920 LPERR03G33580 LPERR06G03140
LPERR03G22920 LPERR08G01610 LPERR11G10210 LPERR06G02710 LPERR01G18100 LPERR02G05990 LPERR01G08570 LPERR07G13650 EPlLPEG00000001295 LPERR12G05710 LPERR03G33020 LPERR08G16540 LPERR10G05270 LPERR11G08430 LPERR04G12100 LPERR08G13860 LPERR03G01250 LPERR12G10750 LPERR03G25680 LPERR06G06100 LPERR03G28520 LPERR10G07730 LPERR06G14650 LPERR09G06240 LPERR11G16340
LPERR07G05940 LPERR08G07810 LPERR01G21070 LPERR06G10410 LPERR03G29940 LPERR12G02900 LPERR11G16870 LPERR01G19090 LPERR01G20660 LPERR04G21130 LPERR06G09020 LPERR05G20570 LPERR04G25250 LPERR08G10040 LPERR01G07990 LPERR05G16360 LPERR06G09470 LPERR11G14880 LPERR07G05620 LPERR04G12190 LPERR05G18040 LPERR07G00830 LPERR09G11810 LPERR03G04340 LPERR01G08800
LPERR12G11070 LPERR02G13190 LPERR02G00630 EPlLPEG00000001326 LPERR09G07190 LPERR09G04080 LPERR01G11080 LPERR01G11360 LPERR01G35420 LPERR04G25370 LPERR01G32670 LPERR07G22540 LPERR05G05950 LPERR07G19330 LPERR08G04400 LPERR04G16940 LPERR01G38820 LPERR09G05280 LPERR01G09120 LPERR06G22760 LPERR11G17630 LPERR10G11980 LPERR05G04820 LPERR05G03030 LPERR01G29110
LPERR05G02770 LPERR10G07100 LPERR05G11590 LPERR01G29820 LPERR01G16790 LPERR10G01750 LPERR12G06750 LPERR12G13070 LPERR06G07530 LPERR05G00450 LPERR12G02890 LPERR03G32120 LPERR09G16290 LPERR01G29640 LPERR01G39850 LPERR06G23780 LPERR09G11540 LPERR08G19660 LPERR10G05750 LPERR11G13670 LPERR02G06460 LPERR03G17830 LPERR07G16870 LPERR08G18880 LPERR08G16790
LPERR03G28550 LPERR11G17890 LPERR06G07100 LPERR11G05580 LPERR06G20440 LPERR11G05150 LPERR01G29690 LPERR07G08430 LPERR12G06070 LPERR05G04190 LPERR08G11040 LPERR12G06550 LPERR07G04940 LPERR01G18060 LPERR06G17340 LPERR06G01010 LPERR01G18300 LPERR04G08560 LPERR03G17590 LPERR08G08820 LPERR02G25080 LPERR02G14750 LPERR06G07560 LPERR08G13720 LPERR10G06440
LPERR03G09980 LPERR10G00600 LPERR08G13470 LPERR06G12580 LPERR12G00880 EPlLPEG00000001413 LPERR05G20530 LPERR04G17180 LPERR05G22300 LPERR05G09790 LPERR07G07250 LPERR02G28710 LPERR03G05420 LPERR08G15280 LPERR02G05980 LPERR07G17390 LPERR09G09100 LPERR06G13200 LPERR05G16720 LPERR01G28720 LPERR12G03030 LPERR06G00080 LPERR06G22140 LPERR11G12660 LPERR08G20210
LPERR02G12610 LPERR04G08950 LPERR06G05900 LPERR01G00370 LPERR03G12290 LPERR08G01360 LPERR03G06300 LPERR09G05370 LPERR02G29770 LPERR07G08090 LPERR09G11460 LPERR10G13690 LPERR06G20650 LPERR02G19920 LPERR05G06440 LPERR05G10410 LPERR10G04260 LPERR09G06550 LPERR03G00140 LPERR12G05990 LPERR03G32130 LPERR02G11240 LPERR06G17780 LPERR12G15440 LPERR03G10140
LPERR03G07480 LPERR06G05860 LPERR01G05680 LPERR06G15760 LPERR08G05090 LPERR11G13090 LPERR09G11680 PFK LPERR10G06940 LPERR01G19470 LPERR03G35380 LPERR03G01730 LPERR03G02680 LPERR01G39970 LPERR08G11780 LPERR11G08240 LPERR05G08690 LPERR03G23230 LPERR11G11470 LPERR12G04610 LPERR04G02070 LPERR05G03770 LPERR06G18690 LPERR03G07620 LPERR06G05250
LPERR01G17140 LPERR02G23400 LPERR04G10280 LPERR04G23310 LPERR02G09470 LPERR01G31890 LPERR07G19920 LPERR03G17660 LPERR08G14030 LPERR12G13580 LPERR09G08610 LPERR03G19800 LPERR04G10160 LPERR05G15430 LPERR06G08370 LPERR10G00750 LPERR01G22690 LPERR05G22550 LPERR11G11080 LPERR06G12320 LPERR07G05450 LPERR01G24810 LPERR03G14970 EPlLPEG00000000658 LPERR04G17210
LPERR11G15130 LPERR01G22940 LPERR07G18570 LPERR10G00760 LPERR02G08390 LPERR11G07420 LPERR11G15270 LPERR05G01140 LPERR04G13540 LPERR01G26010 LPERR10G02330 LPERR07G04060 LPERR07G18240 LPERR11G12730 LPERR04G14760 LPERR04G14020 LPERR03G16280 LPERR06G13910 LPERR08G04370 LPERR03G08690 LPERR12G14870 LPERR09G16460 LPERR12G16410 LPERR02G13470 LPERR07G03350
LPERR02G04120 LPERR03G22670 LPERR04G18340 LPERR03G23830 LPERR01G22350 LPERR06G16910 LPERR07G23880 LPERR10G07940 LPERR03G28420 LPERR05G23290 LPERR07G13130 LPERR04G02950 LPERR05G00290 LPERR10G14960 LPERR07G02330 LPERR02G10980 LPERR12G15870 LPERR01G05980 LPERR09G13090 LPERR02G04360 LPERR12G15410 LPERR11G02740 LPERR12G02580 LPERR10G07680 LPERR05G14380
LPERR02G20910 LPERR05G03390 LPERR04G02530 LPERR04G25150 LPERR11G00580 LPERR03G26340 LPERR07G06610 LPERR01G19310 LPERR11G09380 LPERR08G06280 LPERR07G04920 LPERR02G06400 LPERR01G22140 LPERR03G21290 LPERR06G21100 LPERR09G15050 LPERR07G24180 LPERR03G11680 LPERR01G05250 LPERR12G07960 LPERR08G06810 LPERR01G04830 LPERR03G00590 LPERR11G09970 LPERR04G24990
LPERR05G11100 LPERR05G17970 LPERR06G13670 LPERR01G20870 LPERR03G14480 LPERR01G29080 LPERR02G29680 LPERR08G06250 LPERR07G23400 LPERR07G03440 LPERR02G13680 LPERR06G01090 LPERR12G10060 LPERR04G10150 LPERR09G00240 LPERR02G12690 LPERR02G29590 LPERR04G21720 LPERR02G06940 LPERR08G18160 LPERR05G10520 LPERR05G18680 LPERR04G01380 LPERR07G06570 LPERR08G14050
LPERR05G08590 LPERR03G26530 LPERR03G01670 LPERR09G02900 LPERR06G11550 LPERR09G13280 LPERR08G04810 LPERR04G10260 LPERR12G00650 LPERR06G14780 LPERR01G19370 LPERR05G23060 LPERR12G13670 LPERR04G14390 LPERR06G13100 LPERR03G22520 LPERR06G08320 LPERR05G19640 LPERR10G00840 LPERR02G03540 LPERR01G31660 LPERR01G03440 LPERR10G07190 LPERR11G16430 LPERR06G20280
LPERR12G10670 LPERR11G16850 LPERR07G16590 LPERR08G13610 LPERR08G16470 LPERR10G04610 LPERR06G12440 LPERR05G01460 LPERR03G25470 LPERR09G07850 LPERR10G13750 LPERR07G15680 LPERR01G18440 LPERR03G30240 LPERR02G05610 LPERR04G12030 LPERR07G18070 LPERR01G05830 LPERR01G05910 LPERR01G03370 LPERR06G15450 LPERR10G10500 LPERR08G09740 LPERR03G17170 LPERR01G17980
LPERR12G05580 LPERR05G17030 LPERR04G24940 LPERR03G33120 LPERR05G02300 LPERR01G26430 LPERR08G07750 LPERR11G15970 LPERR02G09330 LPERR02G28970 LPERR07G09170 LPERR11G12390 LPERR02G01220 LPERR01G01790 LPERR06G04920 LPERR08G11160 LPERR03G25070 LPERR06G11130 LPERR07G08110 LPERR02G01070 LPERR06G03890 EPlLPEG00000001643 LPERR05G07310 LPERR01G25390 LPERR04G05020
LPERR11G20110 LPERR02G01610 LPERR01G14190 LPERR12G04150 LPERR04G22700 LPERR08G17070 LPERR06G05660 LPERR01G07020 LPERR09G10990 LPERR10G07610 LPERR10G06040 LPERR06G16690 LPERR03G17650 LPERR11G16380 LPERR08G11380 LPERR06G06800 LPERR04G04570 LPERR01G17400 LPERR04G09040 LPERR03G04750 LPERR11G13330 LPERR08G13340 LPERR01G37390 LPERR11G14660 LPERR01G27890
LPERR01G05130 LPERR06G09190 LPERR02G02150 LPERR09G04370 LPERR03G10580 LPERR02G10210 LPERR10G11180 LPERR08G03670 LPERR03G32070 LPERR04G10170 LPERR03G24080 LPERR07G23700 LPERR03G09300 LPERR03G05400 LPERR12G11680 LPERR04G15270 LPERR01G07880 LPERR01G12060 LPERR05G15920 LPERR02G19030 LPERR10G08910 LPERR07G17730 LPERR06G19160 LPERR08G06800 LPERR02G07980
LPERR01G11980 LPERR04G14890 LPERR05G16840 LPERR04G05070 LPERR01G23290 LPERR02G30220 LPERR03G02000 LPERR03G21920 LPERR09G12890 LPERR09G10840 LPERR05G16570 LPERR05G05980 LPERR08G18000 LPERR01G35700 LPERR05G13620 LPERR08G02250 LPERR03G27920 LPERR07G17630 LPERR08G15990 LPERR04G12200 LPERR12G15030 LPERR06G08070 LPERR04G20560 LPERR09G00230 LPERR05G21220
LPERR10G03920 LPERR06G18350 EPlLPEG00000000291 LPERR04G22940 LPERR08G13630 LPERR02G16380 LPERR07G18700 LPERR03G20180 LPERR06G05290 LPERR01G09480 LPERR01G15660 LPERR08G07840 LPERR09G03690 LPERR12G07090 LPERR01G07910 LPERR04G04620 LPERR01G13060 LPERR02G11930 LPERR04G22470 LPERR10G07090 LPERR08G18860 LPERR12G14160 LPERR11G09840 LPERR04G23990 EPlLPEG00000001908
LPERR04G15330 LPERR01G12170 LPERR06G12570 LPERR03G27060 LPERR05G15800 LPERR05G22420 LPERR09G06560 LPERR05G19740 LPERR01G19590 LPERR03G12260 LPERR08G12310 LPERR03G22210 LPERR08G07420 LPERR03G23120 LPERR06G23400 LPERR02G02410 LPERR05G19530 LPERR03G21560 LPERR04G23600 LPERR07G21510 LPERR07G20900 LPERR08G20490 LPERR09G07520 LPERR06G01180 LPERR06G00920
LPERR06G01850 LPERR03G24820 LPERR08G16180 LPERR05G13270 LPERR03G26460 LPERR03G21950 LPERR06G18170 LPERR10G03980 LPERR08G06670 LPERR05G02920 LPERR10G03710 LPERR03G07740 LPERR01G19240 LPERR04G16570 LPERR07G00590 LPERR02G10940 LPERR01G22840 LPERR02G25030 LPERR03G24740 LPERR04G13130 LPERR03G33950 LPERR02G18450 LPERR05G10430 LPERR04G08350 LPERR02G07150
LPERR03G16730 LPERR12G14040 LPERR07G06370 LPERR03G01560 LPERR05G19030 LPERR02G19160 LPERR05G16590 LPERR03G12250 LPERR06G01160 LPERR08G07680 LPERR07G13160 LPERR06G02860 LPERR09G14870 LPERR03G00340 LPERR05G00060 LPERR12G09560 LPERR03G14990 LPERR10G11990 LPERR07G18810 LPERR09G02140 LPERR03G00410 LPERR08G01060 LPERR03G07290 LPERR02G13780 LPERR11G11830
LPERR05G12960 LPERR01G10370 LPERR09G15590 LPERR01G00180 LPERR02G28950 LPERR06G19090 LPERR03G22700 LPERR03G30430 LPERR03G15100 LPERR08G14370 LPERR08G15790 LPERR04G24980 LPERR01G19360 LPERR01G35790 LPERR03G31440 LPERR08G15890 LPERR05G13940 LPERR04G24560 EPlLPEG00000001264 LPERR11G13700 LPERR11G17240 LPERR06G07770 LPERR02G31660 LPERR12G12090 LPERR04G20940

Regulon: LPERR04G20430 targets
